L-methionine biosynthesis via de novo pathway in Aliidiomarina soli

Class: Amino-acid biosynthesis. Proteins placed by automatic annotation (unreviewed entries).

Sub-pathway: L-homoserine from L-aspartate
Step 1 of 3: aspartate kinase (EC 2.7.2.4); homoserine dehydrogenase (EC 1.1.1.3). Genes: CWE14_09465 (A0A432WF83)
  L-aspartate + ATP = 4-phospho-L-aspartate + ADP [RHEA:23776]
  L-homoserine + NAD(+) = L-aspartate 4-semialdehyde + NADH + H(+) [RHEA:15757]
  L-homoserine + NADP(+) = L-aspartate 4-semialdehyde + NADPH + H(+) [RHEA:15761]
Step 2 of 3: aspartate-semialdehyde dehydrogenase (EC 1.2.1.11). Genes: asd (CWE14_00195, A0A432WL31)
  L-aspartate 4-semialdehyde + phosphate + NADP(+) = 4-phospho-L-aspartate + NADPH + H(+) [RHEA:24284]
Step 3 of 3: homoserine dehydrogenase (EC 1.1.1.3). Genes: CWE14_10070 (A0A432WFB8)
  L-homoserine + NAD(+) = L-aspartate 4-semialdehyde + NADH + H(+) [RHEA:15757]
  L-homoserine + NADP(+) = L-aspartate 4-semialdehyde + NADPH + H(+) [RHEA:15761]

Sub-pathway: O-succinyl-L-homoserine from L-homoserine
Step 1 of 1: homoserine O-succinyltransferase (EC 2.3.1.46). Genes: metAS (CWE14_08405, A0A432WHH8)
  L-homoserine + succinyl-CoA = O-succinyl-L-homoserine + CoA [RHEA:22008]
